Tryptophan metabolism in Clostridium sulfidigenes 113A c1
Subsystem of AGORA2 Clostridium sulfidigenes 113A c1, a genome-scale metabolic model of Clostridium sulfidigenes 113A c1, version 2.01. It holds 5 reactions and 3 genes.

1. Acetyl Coenzyme A C-Acetyltransferase (ACACT1r), EC 2.3.1.9
   2 Acetyl-CoA ⇌ Acetoacetyl-CoA + Coenzyme A  (cytosol)
   Genes: IO99_RS15585 or IO99_RS15585

2. tryptophan synthase (indoleglycerol phosphate) (TRPS1), EC 4.2.1.20
   C-(3-Indolyl)-glycerol 3-phosphate + L-serine → Glyceraldehyde 3-phosphate + Water + L-tryptophan  (cytosol)
   Genes: IO99_RS10700 and unknown gene

3. (1S,2R)-1-C-(indol-3-yl)glycerol 3-phosphate (TRPS3r), EC 4.2.1.20
   C-(3-Indolyl)-glycerol 3-phosphate ⇌ Glyceraldehyde 3-phosphate + Indole  (cytosol)
   Genes: IO99_RS10700 and unknown gene

4. tryptophan synthase (indole) (TRPS2), EC 4.2.1.122, 4.2.1.20
   Indole + L-serine → Water + L-tryptophan  (cytosol)
   Genes: unknown gene and IO99_RS10700

5. Tryptophan 2-monooxygenase (L_TRPCOO), EC 1.13.12.3
   O2 + L-tryptophan → Carbon dioxide + Water + Indole-3-acetamide  (cytosol)
   Genes: IO99_RS05480